N(7)-methylguanine-tRNA biosynthesis in Hymenobacter roseosalivarius DSM 11622

Class: tRNA modification. Proteins placed by automatic annotation (unreviewed entries).

Member: tRNA (guanine(46)-N(7))-methyltransferase (EC 2.1.1.33). Genes: trmB (SAMN00120144_2801, A0A1W1W2K8)
  guanosine(46) in tRNA + S-adenosyl-L-methionine = N(7)-methylguanosine(46) in tRNA + S-adenosyl-L-homocysteine [RHEA:42708]
